Cell wall organisation > cutin and suberin > cuticular lipid formation > monoacylglyceryl ester monomer biosynthesis
Arabidopsis thaliana, MapMan bin assignment (PLAZA 5.0)

Identifier: 21.9.1.5
Parent bin: Cell wall organisation > cutin and suberin > cuticular lipid formation
Child terms with annotated genes: Cell wall organisation > cutin and suberin > cuticular lipid formation > monoacylglyceryl ester monomer biosynthesis > cutin sn-glycerol-3-phosphate acyltransferase (3); Cell wall organisation > cutin and suberin > cuticular lipid formation > monoacylglyceryl ester monomer biosynthesis > suberin sn-glycerol-3-phosphate acyltransferase (2)

Cell wall organisation > cutin and suberin > cuticular lipid formation > monoacylglyceryl ester monomer biosynthesis > cutin sn-glycerol-3-phosphate acyltransferase (3):
- GPAT6 (glycerol-3-phosphate acyltransferase 6)
- GPAT8 (glycerol-3-phosphate acyltransferase 8)
- GPAT4 (glycerol-3-phosphate acyltransferase 4)

Cell wall organisation > cutin and suberin > cuticular lipid formation > monoacylglyceryl ester monomer biosynthesis > suberin sn-glycerol-3-phosphate acyltransferase (2):
GPAT5 GPAT7
